A KEGG organism pathway
Organism: Sellimonas caecigallum (Prokaryotes > Bacteria > Clostridia > Sellimonas)
Projected from a reference pathway through KEGG orthologs, so not all of it need apply to this organism.
Only part of this genome's gene assignments is listed here.

Reaction sequence 1:
(1) D-Glucose 1-phosphate => dTDP-glucose. dTTP + D-Glucose 1-phosphate <=> Diphosphate + dTDP-glucose (R02328, EC 2.7.7.24). Catalysed by glucose-1-phosphate thymidylyltransferase: rfbA (ACI3DM_02320).
(2) dTDP-glucose => dTDP-4-oxo-6-deoxy-D-glucose. dTDP-glucose <=> dTDP-4-oxo-6-deoxy-D-glucose + H2O (R06513, EC 4.2.1.46). Catalysed by dTDP-glucose 4,6-dehydratase: rfbB (ACI3DM_02325), ACI3DM_10070.
(3) dTDP-4-oxo-6-deoxy-D-glucose <=> dTDP-4-dehydro-beta-L-rhamnose (R06514, EC 5.1.3.13). Catalysed by dTDP-4-dehydrorhamnose 3,5-epimerase: rfbC (ACI3DM_02315).
(4) dTDP-4-dehydro-beta-L-rhamnose => dTDP-L-rhamnose. dTDP-L-rhamnose + NADP+ <=> dTDP-4-dehydro-beta-L-rhamnose + NADPH + H+ (R02777, EC 1.1.1.133). Catalysed by dTDP-4-dehydrorhamnose reductase: rfbD (ACI3DM_02310), ACI3DM_08685, rfbD (ACI3DM_12905).

This pathway is O-Antigen nucleotide sugar biosynthesis - Sellimonas caecigallum.
KEGG pathway scag00541
Class: Metabolism > Glycan biosynthesis and metabolism

Modules complete in this genome:
  dTDP-L-Rha biosynthesis, Glc-1P => dTDP-L-Rha (M00793)
